Gluconeogenesis in Raineyella fluvialis

Class: Carbohydrate biosynthesis. Proteins placed by automatic annotation (unreviewed entries).

Member: phosphoenolpyruvate carboxykinase (GTP) (EC 4.1.1.32). Genes: pckG (Rai3103_03695, A0A5Q2F7V5)
  oxaloacetate + GTP = phosphoenolpyruvate + GDP + CO2 [RHEA:10388]
Member: fructose-bisphosphatase (EC 3.1.3.11). Genes: glpX (Rai3103_14525, A0A5Q2FHR5)
  beta-D-fructose 1,6-bisphosphate + H2O = beta-D-fructose 6-phosphate + phosphate [RHEA:11064]
Member: pyruvate, water dikinase (EC 2.7.9.2). Genes: Rai3103_05140 (A0A5Q2F8J6)
  pyruvate + ATP + H2O = phosphoenolpyruvate + AMP + phosphate + 2 H(+) [RHEA:11364]
Member: glucose-6-phosphate isomerase (EC 5.3.1.9). Genes: pgi (Rai3103_08025, A0A5Q2FDU7)
  alpha-D-glucose 6-phosphate = beta-D-fructose 6-phosphate [RHEA:11816]
Member: triose-phosphate isomerase (EC 5.3.1.1). Genes: Rai3103_05835 (A0A5Q2F8P3), Rai3103_07415 (A0A5Q2F9E9)
  D-glyceraldehyde 3-phosphate = dihydroxyacetone phosphate [RHEA:18585]
Member: pyruvate carboxylase (EC 6.4.1.1). Genes: Rai3103_10360 (A0A5Q2FDZ5)
  hydrogencarbonate + pyruvate + ATP = oxaloacetate + ADP + phosphate + H(+) [RHEA:20844]
